L-proline degradation into L-glutamate in Streptantibioticus cattleyicolor NRRL 8057 = DSM 46488

Class: Amino-acid degradation. Proteins placed by automatic annotation (unreviewed entries).

Sub-pathway: L-glutamate from L-proline
Step 1 of 2: proline dehydrogenase (EC 1.5.5.2). Genes: SCATT_43390 (F8JSI6)
  L-proline + a quinone = (S)-1-pyrroline-5-carboxylate + a quinol + H(+) [RHEA:23784]
Step 2 of 2: L-glutamate gamma-semialdehyde dehydrogenase (EC 1.2.1.88). Genes: SCATT_43400 (F8JSI7)
  L-glutamate 5-semialdehyde + NAD(+) + H2O = L-glutamate + NADH + 2 H(+) [RHEA:30235]
